RNA degradation - Arsenophonus apicola ArsBeeUS
KEGG pathway aet03018
Organism: Arsenophonus apicola ArsBeeUS (Prokaryotes > Bacteria > Enterobacteria > Arsenophonus)
The steps and any description are KEGG's general ones. This genome's genes are matched to them by orthology.
Only part of this genome's gene assignments is listed here.
Class: Genetic Information Processing > Folding, sorting and degradation

Genes:
pfkA (LDL57_00625): 6-phosphofructokinase [K00850; EC 2.7.1.11]
ppk1 (LDL57_07120): polyphosphate kinase 1 [K00937; EC 2.7.4.1]
pnp (LDL57_01400): polyribonucleotide nucleotidyltransferase [K00962; EC 2.7.7.8]
pcnB (LDL57_03190): polynucleotide adenylyltransferase PcnB [K00970; EC 2.7.7.19]
eno (LDL57_03125): phosphopyruvate hydratase [K01689; EC 4.2.1.11]
rho (LDL57_00935): transcription termination factor Rho [K03628]
recQ (LDL57_01095): ATP-dependent DNA helicase RecQ [K03654; EC 5.6.2.4]
hfq (LDL57_01160): host factor-I protein [K03666]
rhlB (LDL57_00925): ATP-dependent RNA helicase RhlB [K03732; EC 5.6.2.7]
dnaK (LDL57_12945): molecular chaperone DnaK [K04043]
groL (LDL57_13505): chaperonin GroEL [K04077; EC 5.6.1.7]
LDL57_01415: DEAD/DEAH family ATP-dependent RNA helicase [K05592; EC 5.6.2.7]
rne (LDL57_05910): ribonuclease E [K08300; EC 3.1.26.12]
rppH (LDL57_03840): putative (di)nucleoside polyphosphate hydrolase [K08311; EC 3.6.1.-]
rhlE (LDL57_09415): ATP-dependent RNA helicase RhlE [K11927; EC 5.6.2.7]
rnr (LDL57_01190): ribonuclease R [K12573; EC 3.1.13.1]
